MapMan bin: Redox homeostasis > ascorbate-based redox regulation > glutathione reductase (GR)
Species: Pisum sativum
Database: MapMan bin assignment (PLAZA 5.0)
Identifier: 10.5.4
Parent bin: Redox homeostasis > ascorbate-based redox regulation

Genes assigned to this bin (2):
- Psat6g057720
- Psat1g098440
